XMP biosynthesis via de novo pathway in Shewanella amazonensis SB2B

Class: Purine metabolism. Proteins placed by automatic annotation (unreviewed entries).

Sub-pathway: XMP from IMP
Step 1 of 1: IMP dehydrogenase (EC 1.1.1.205). Genes: guaB (Sama_2359, A1S857)
  IMP + NAD(+) + H2O = XMP + NADH + H(+) [RHEA:11708]
